Organism: Nitrosococcus watsonii C-113. Proteins placed by automatic annotation (unreviewed entries).

Member: 6-carboxytetrahydropterin synthase (EC 4.1.2.50). Genes: Nwat_1061 (D8K523), Nwat_1951 (D8K7B4)
  7,8-dihydroneopterin 3'-triphosphate + H2O = 6-carboxy-5,6,7,8-tetrahydropterin + triphosphate + acetaldehyde + 2 H(+) [RHEA:27966]
Member: 7-carboxy-7-deazaguanine synthase (EC 4.3.99.3). Genes: queE (Nwat_0138, D8K8Q5)
  6-carboxy-5,6,7,8-tetrahydropterin + H(+) = 7-carboxy-7-carbaguanine + NH4(+) [RHEA:27974]
Member: 7-cyano-7-deazaguanine synthase (EC 6.3.4.20). Genes: queC (Nwat_0139, D8K8Q6)
  7-carboxy-7-carbaguanine + NH4(+) + 2 ATP = 7-cyano-7-carbaguanine + 2 AMP + 2 diphosphate + 2 H(+) [RHEA:27982]

Pathway: 7-cyano-7-deazaguanine biosynthesis (purine metabolism) in Nitrosococcus watsonii C-113.
